Pathway: Nicotinate and nicotinamide metabolism - Siccibacter colletis
KEGG pathway scol00760
Organism: Siccibacter colletis (Prokaryotes > Bacteria > Enterobacteria > Siccibacter)
Projected from a reference pathway through KEGG orthologs, so not all of it need apply to this organism.
Class: Metabolism > Metabolism of cofactors and vitamins

NAD biosynthesis, aspartate => quinolinate => NAD (module M00115, complete in this genome)
(1) L-Aspartate => Iminoaspartate. L-Aspartate + Oxygen <=> Iminoaspartate + Hydrogen peroxide (R00481, EC 1.4.3.16). Catalysed by L-aspartate oxidase: nadB (KFZ77_14570).
(2) Iminoaspartate => Quinolinate. Quinolinate + 2 H2O + Orthophosphate <=> Iminoaspartate + Glycerone phosphate (R04292, EC 2.5.1.72). Catalysed by quinolinate synthase: nadA (KFZ77_05800).
(3) Quinolinate => Nicotinate D-ribonucleotide. Nicotinate D-ribonucleotide + Diphosphate + CO2 <=> Quinolinate + 5-Phospho-alpha-D-ribose 1-diphosphate (R03348, EC 2.4.2.19). Catalysed by nicotinate-nucleotide pyrophosphorylase (carboxylating): nadC (KFZ77_03590).
(4) Nicotinate D-ribonucleotide <=> Deamino-NAD+. ATP + Nicotinate D-ribonucleotide <=> Diphosphate + Deamino-NAD+ (R03005, EC 2.7.7.1, 2.7.7.18). Catalysed by nicotinate-nucleotide adenylyltransferase: nadD (KFZ77_05410); HTH-type transcriptional regulator, transcriptional repressor of NAD biosynthesis genes: nadR (KFZ77_16475).
(5) Deamino-NAD+ => NAD+. ATP + Deamino-NAD+ + Ammonia <=> AMP + Diphosphate + NAD+ (R00189, EC 6.3.1.5). Catalysed by NAD+ synthase: nadE (KFZ77_07870).

Further reactions
* Succinate semialdehyde => Succinate. Succinate semialdehyde + NAD+ + H2O <=> Succinate + NADH + H+ (R00713, EC 1.2.1.16, 1.2.1.24). Catalysed by succinate-semialdehyde dehydrogenase / glutarate-semialdehyde dehydrogenase: KFZ77_02075; succinate-semialdehyde dehydrogenase: KFZ77_09115.
* Succinate semialdehyde => Succinate. Succinate semialdehyde + NADP+ + H2O <=> Succinate + NADPH + H+ (R00714, EC 1.2.1.16, 1.2.1.79). Catalysed by succinate-semialdehyde dehydrogenase / glutarate-semialdehyde dehydrogenase: KFZ77_02075; succinate-semialdehyde dehydrogenase: KFZ77_09115.
* Nicotinate D-ribonucleotide <=> Nicotinate. Nicotinate D-ribonucleotide + Diphosphate + ADP + Orthophosphate <=> Nicotinate + 5-Phospho-alpha-D-ribose 1-diphosphate + ATP + H2O + H+ (R01724, EC 6.3.4.21). Catalysed by nicotinate phosphoribosyltransferase: pncB (KFZ77_06705).
* Nicotinate D-ribonucleotide => Nicotinate D-ribonucleoside. Nicotinate D-ribonucleotide + H2O <=> Nicotinate D-ribonucleoside + Orthophosphate (R03346, EC 3.1.3.5). Catalysed by 5'-nucleotidase: KFZ77_05520; 5'/3'-nucleotidase: surE (KFZ77_15525); 5'-nucleotidase / UDP-sugar diphosphatase: KFZ77_04865.
* Nicotinate D-ribonucleoside <=> Nicotinate. Nicotinate D-ribonucleoside + Orthophosphate <=> Nicotinate + alpha-D-Ribose 1-phosphate + H+ (R02295, EC 2.4.2.1). Catalysed by purine-nucleoside phosphorylase: xapA (KFZ77_16970); purine-nucleoside phosphorylase: deoD (KFZ77_16525).
* Deamino-NAD+ => Nicotinate D-ribonucleotide. Deamino-NAD+ + H2O <=> AMP + Nicotinate D-ribonucleotide (R03004, EC 3.6.1.22, 3.6.1.9). Catalysed by NAD+ diphosphatase: nudC (KFZ77_17960); nucleoside triphosphate diphosphatase: mazG (KFZ77_15620).
* Nicotinamide => Nicotinate. Nicotinamide + H2O <=> Nicotinate + Ammonia (R01268, EC 3.5.1.19). Catalysed by nicotinamidase/pyrazinamidase: pncA (KFZ77_07780).
* NAD+ => Nicotinamide D-ribonucleotide. NAD+ + H2O <=> AMP + Nicotinamide D-ribonucleotide (R00103, EC 3.6.1.22, 3.6.1.9). Catalysed by NAD+ diphosphatase: nudC; nucleoside triphosphate diphosphatase: mazG.
* Nicotinamide D-ribonucleotide <=> NAD+. ATP + Nicotinamide D-ribonucleotide <=> Diphosphate + NAD+ (R00137, EC 2.7.7.1, 2.7.7.18). Catalysed by nicotinate-nucleotide adenylyltransferase: nadD; HTH-type transcriptional regulator, transcriptional repressor of NAD biosynthesis genes: nadR.
* NAD+ => NADP+. ATP + NAD+ <=> ADP + NADP+ (R00104, EC 2.7.1.23). Catalysed by NAD+ kinase: nadK (KFZ77_14765).
* NAD+ <=> NADP+. NADPH + NAD+ <=> NADP+ + NADH (R00112, EC 1.6.1.1). Catalysed by NAD(P) transhydrogenase: sthA (KFZ77_18150).
* NAD+ => Nicotinamide. NAD+ + Histone N6-acetyl-L-lysine + H2O <=> Nicotinamide + Histone-L-lysine + O-Acetyl-ADP-ribose + H+ (R10633, EC 2.3.1.286). Catalysed by NAD-dependent protein deacetylase/lipoamidase: cobB (KFZ77_07465).
* NAD+ => Nicotinamide. NAD+ + Protein N6-acetyl-L-lysine + H2O <=> Nicotinamide + Protein lysine + O-Acetyl-ADP-ribose + H+ (R10634, EC 2.3.1.286). Catalysed by NAD-dependent protein deacetylase/lipoamidase: cobB.
* NAD+ <=> NADP+. NADPH + NAD+ + H+ <=> NADP+ + NADH + H+ (R13176, EC 7.1.1.1). Catalysed by proton-translocating NAD(P)+ transhydrogenase subunit alpha: pntA (KFZ77_08585); proton-translocating NAD(P)+ transhydrogenase subunit beta: pntB (KFZ77_08590).
* Nicotinamide D-ribonucleotide => Nicotinate D-ribonucleotide. Nicotinamide D-ribonucleotide + H2O <=> Nicotinate D-ribonucleotide + Ammonia (R02322, EC 3.5.1.42). Catalysed by nicotinamide-nucleotide amidase: pncC (KFZ77_15205).
* Nicotinamide D-ribonucleotide => Nicotinamide-beta-riboside. Nicotinamide D-ribonucleotide + H2O <=> Nicotinamide-beta-riboside + Orthophosphate (R02323, EC 3.1.3.5). Catalysed by 5'-nucleotidase: KFZ77_05520; 5'/3'-nucleotidase: surE; 5'-nucleotidase / UDP-sugar diphosphatase: KFZ77_04865.
* Nicotinamide-beta-riboside <=> Nicotinamide. Nicotinamide-beta-riboside + Orthophosphate <=> Nicotinamide + alpha-D-Ribose 1-phosphate (R02294, EC 2.4.2.1). Catalysed by purine-nucleoside phosphorylase: xapA; purine-nucleoside phosphorylase: deoD.
* Nicotinamide-beta-riboside => Nicotinamide D-ribonucleotide. ATP + Nicotinamide-beta-riboside <=> ADP + Nicotinamide D-ribonucleotide (R02324, EC 2.7.1.22). Catalysed by HTH-type transcriptional regulator, transcriptional repressor of NAD biosynthesis genes: nadR.

Modules complete in this genome
* NAD biosynthesis, aspartate => quinolinate => NAD (M00115)
